NAD(+) biosynthesis in Orchesella cincta

Class: Cofactor biosynthesis. Proteins placed by automatic annotation (unreviewed entries).

Sub-pathway: nicotinate D-ribonucleotide from nicotinate
Step 1 of 1: nicotinate phosphoribosyltransferase (EC 6.3.4.21). Genes: Ocin01_01621 (A0A1D2NIX7)
  5-phospho-alpha-D-ribose 1-diphosphate + nicotinate + ATP + H2O = nicotinate beta-D-ribonucleotide + ADP + phosphate + diphosphate [RHEA:36163]

Sub-pathway: deamido-NAD(+) from nicotinate D-ribonucleotide
Step 1 of 1: nicotinate-nucleotide adenylyltransferase (EC 2.7.7.18); nicotinamide-nucleotide adenylyltransferase (EC 2.7.7.1). Genes: Ocin01_10202 (A0A1D2MUU1), Ocin01_07638 (A0A1D2N185)
  nicotinate beta-D-ribonucleotide + ATP + H(+) = deamido-NAD(+) + diphosphate [RHEA:22860]
  beta-nicotinamide D-ribonucleotide + ATP + H(+) = diphosphate + NAD(+) [RHEA:21360]

Sub-pathway: NAD(+) from deamido-NAD(+) (L-Gln route)
Step 1 of 1: NAD(+) synthase (glutamine-hydrolyzing) (EC 6.3.5.1). Genes: Ocin01_04777 (A0A1D2N9H2)
  deamido-NAD(+) + L-glutamine + ATP + H2O = L-glutamate + AMP + diphosphate + NAD(+) + H(+) [RHEA:24384]

Sub-pathway: quinolinate from L-kynurenine
Step 1 of 3: kynurenine 3-monooxygenase (EC 1.14.13.9). Genes: Ocin01_06736 (A0A1D2N3V5)
  L-kynurenine + NADPH + O2 + H(+) = 3-hydroxy-L-kynurenine + NADP(+) + H2O [RHEA:20545]
